Pyrroloquinoline quinone biosynthesis in Ascidiaceihabitans donghaensis

Class: Cofactor biosynthesis. Proteins placed by automatic annotation (unreviewed entries).

Member: pyrroloquinoline-quinone synthase (EC 1.3.3.11). Genes: pqqC (ASD8599_01131, A0A2R8BBE9)
  6-(2-amino-2-carboxyethyl)-7,8-dioxo-1,2,3,4,7,8-hexahydroquinoline-2,4-dicarboxylate + 3 O2 = pyrroloquinoline quinone + 2 H2O2 + 2 H2O + H(+) [RHEA:10692]
Member: PqqA peptide cyclase (EC 1.21.98.4). Genes: mftC (ASD8599_01133, A0A2R8BBH0)
  [PQQ precursor protein] + S-adenosyl-L-methionine = E-Y cross-linked-[PQQ precursor protein] + 5'-deoxyadenosine + L-methionine + H(+) [RHEA:56836]
Other members. Genes: pqqA (ASD8599_01129, A0A2R8BBD9), pqqB_1 (ASD8599_01130, A0A2R8BBG4), pqqD (ASD8599_01132, A0A2R8BBU7)
